NAD(+) biosynthesis in Mycobacterium nebraskense

Class: Cofactor biosynthesis. Proteins placed by automatic annotation (unreviewed entries).

Sub-pathway: iminoaspartate from L-aspartate (oxidase route)
Step 1 of 1: L-aspartate oxidase (EC 1.4.3.16). Genes: AWC17_10790 (A0A1X1Z4D0)
  L-aspartate + O2 = iminosuccinate + H2O2 [RHEA:25876]

Sub-pathway: nicotinate D-ribonucleotide from nicotinate
Step 1 of 1: nicotinate phosphoribosyltransferase (EC 6.3.4.21). Genes: AWC17_05415 (A0A0F5N4R6)
  5-phospho-alpha-D-ribose 1-diphosphate + nicotinate + ATP + H2O = nicotinate beta-D-ribonucleotide + ADP + phosphate + diphosphate [RHEA:36163]

Sub-pathway: nicotinate D-ribonucleotide from quinolinate
Step 1 of 1: nicotinate-nucleotide diphosphorylase (carboxylating) (EC 2.4.2.19). Genes: AWC17_10795 (A0A1X1Z4C8)
  nicotinate beta-D-ribonucleotide + CO2 + diphosphate = quinolinate + 5-phospho-alpha-D-ribose 1-diphosphate + 2 H(+) [RHEA:12733]

Sub-pathway: deamido-NAD(+) from nicotinate D-ribonucleotide
Step 1 of 1: nicotinate-nucleotide adenylyltransferase (EC 2.7.7.18). Genes: nadD (AWC17_14260, A0A0F5NJZ5)
  nicotinate beta-D-ribonucleotide + ATP + H(+) = deamido-NAD(+) + diphosphate [RHEA:22860]

Sub-pathway: NAD(+) from deamido-NAD(+) (L-Gln route)
Step 1 of 1: NAD(+) synthase (glutamine-hydrolyzing) (EC 6.3.5.1). Genes: nadE (AWC17_14215, A0A1X1Z0P3)
  deamido-NAD(+) + L-glutamine + ATP + H2O = L-glutamate + AMP + diphosphate + NAD(+) + H(+) [RHEA:24384]

Not placed at a step:
Other members. Genes: AWC17_10785 (A0A1X1Z4K2)
